Phosphatidylglycerol biosynthesis in Zygotorulaspora mrakii

Class: Phospholipid metabolism. Proteins placed by automatic annotation (unreviewed entries).

Sub-pathway: phosphatidylglycerol from CDP-diacylglycerol
Step 1 of 2: CDP-diacylglycerol--glycerol-3-phosphate 1-phosphatidyltransferase (EC 2.7.8.5). Genes: HG535_0B04190 (A0A7H9AYY4)
  a CDP-1,2-diacyl-sn-glycerol + sn-glycerol 3-phosphate = a 1,2-diacyl-sn-glycero-3-phospho-(1'-sn-glycero-3'-phosphate) + CMP + H(+) [RHEA:12593]
